Fatty acid beta-oxidation in Christiangramia sabulilitoris

Class: Lipid metabolism. Proteins placed by automatic annotation (unreviewed entries).

Member: 3-hydroxyacyl-CoA dehydrogenase (EC 1.1.1.35). Genes: FGM01_02025 (A0A550I7A1)
  a (3S)-3-hydroxyacyl-CoA + NAD(+) = a 3-oxoacyl-CoA + NADH + H(+) [RHEA:22432]
